# Aminoacyl-tRNA biosynthesis - Bifidobacterium choerinum
KEGG pathway bcho00970
Organism: Bifidobacterium choerinum (Prokaryotes > Bacteria > Actinomycetota > Bifidobacterium)
Genes are placed on KEGG's reference pathway by orthology. The organism may not use every step.
Class: Genetic Information Processing > Translation

## Reactions
L-Tyrosine => L-Tyrosyl-tRNA(Tyr). ATP + L-Tyrosine + tRNA(Tyr) <=> AMP + Diphosphate + L-Tyrosyl-tRNA(Tyr) (R02918, EC 6.1.1.1). Catalysed by tyrosyl-tRNA synthetase: BcFMB_06015.
L-Alanine => L-Alanyl-tRNA. ATP + L-Alanine + tRNA(Ala) <=> AMP + Diphosphate + L-Alanyl-tRNA (R03038, EC 6.1.1.7). Catalysed by alanyl-tRNA synthetase: BcFMB_06650.
L-Arginine => L-Arginyl-tRNA(Arg). ATP + L-Arginine + tRNA(Arg) <=> AMP + Diphosphate + L-Arginyl-tRNA(Arg) (R03646, EC 6.1.1.19). Catalysed by arginyl-tRNA synthetase: BcFMB_01255.
L-Asparaginyl-tRNA(Asn) => L-Aspartyl-tRNA(Asn). L-Asparaginyl-tRNA(Asn) + L-Glutamate + Orthophosphate + ADP <=> L-Aspartyl-tRNA(Asn) + L-Glutamine + ATP + H2O (R04212, EC 6.3.5.6). Catalysed by aspartyl-tRNA(Asn)/glutamyl-tRNA(Gln) amidotransferase subunit A: BcFMB_01555; aspartyl-tRNA(Asn)/glutamyl-tRNA(Gln) amidotransferase subunit B: BcFMB_01550; aspartyl-tRNA(Asn)/glutamyl-tRNA(Gln) amidotransferase subunit C: BcFMB_01560.
L-Cysteine => L-Cysteinyl-tRNA(Cys). ATP + L-Cysteine + tRNA(Cys) <=> AMP + Diphosphate + L-Cysteinyl-tRNA(Cys) (R03650, EC 6.1.1.16). Catalysed by cysteinyl-tRNA synthetase: BcFMB_03690.
Glutaminyl-tRNA => L-Glutamyl-tRNA(Gln). Glutaminyl-tRNA + L-Glutamate + Orthophosphate + ADP <=> L-Glutamyl-tRNA(Gln) + L-Glutamine + ATP + H2O (R03905, EC 6.3.5.7). Catalysed by aspartyl-tRNA(Asn)/glutamyl-tRNA(Gln) amidotransferase subunit A: BcFMB_01555; aspartyl-tRNA(Asn)/glutamyl-tRNA(Gln) amidotransferase subunit B: BcFMB_01550; aspartyl-tRNA(Asn)/glutamyl-tRNA(Gln) amidotransferase subunit C: BcFMB_01560.
Glycine => Glycyl-tRNA(Gly). ATP + Glycine + tRNA(Gly) <=> AMP + Diphosphate + Glycyl-tRNA(Gly) (R03654, EC 6.1.1.14). Catalysed by glycyl-tRNA synthetase: BcFMB_00305.
L-Histidine => L-Histidyl-tRNA(His). ATP + L-Histidine + tRNA(His) <=> AMP + Diphosphate + L-Histidyl-tRNA(His) (R03655, EC 6.1.1.21). Catalysed by histidyl-tRNA synthetase: BcFMB_05740.
L-Isoleucine => L-Isoleucyl-tRNA(Ile). ATP + L-Isoleucine + tRNA(Ile) <=> AMP + Diphosphate + L-Isoleucyl-tRNA(Ile) (R03656, EC 6.1.1.5). Catalysed by isoleucyl-tRNA synthetase: BcFMB_00575.
L-Leucine => L-Leucyl-tRNA. ATP + L-Leucine + tRNA(Leu) <=> AMP + Diphosphate + L-Leucyl-tRNA (R03657, EC 6.1.1.4). Catalysed by leucyl-tRNA synthetase: BcFMB_06140.
L-Lysine => L-Lysyl-tRNA. ATP + L-Lysine + tRNA(Lys) <=> AMP + Diphosphate + L-Lysyl-tRNA (R03658, EC 6.1.1.6). Catalysed by lysyl-tRNA synthetase, class II: BcFMB_04660.
L-Methionine => L-Methionyl-tRNA. ATP + L-Methionine + tRNA(Met) <=> AMP + Diphosphate + L-Methionyl-tRNA (R03659, EC 6.1.1.10). Catalysed by methionyl-tRNA synthetase: BcFMB_01845.
L-Methionyl-tRNA + 10-Formyltetrahydrofolate <=> Tetrahydrofolate + N-Formylmethionyl-tRNA (R03940, EC 2.1.2.9). Catalysed by methionyl-tRNA formyltransferase: BcFMB_05570.
L-Phenylalanine => L-Phenylalanyl-tRNA(Phe). ATP + L-Phenylalanine + tRNA(Phe) <=> AMP + Diphosphate + L-Phenylalanyl-tRNA(Phe) (R03660, EC 6.1.1.20). Catalysed by phenylalanyl-tRNA synthetase alpha chain: BcFMB_05950; phenylalanyl-tRNA synthetase beta chain: BcFMB_05955.
L-Proline => L-Prolyl-tRNA(Pro). ATP + L-Proline + tRNA(Pro) <=> AMP + Diphosphate + L-Prolyl-tRNA(Pro) (R03661, EC 6.1.1.15). Catalysed by prolyl-tRNA synthetase: BcFMB_05050.
L-Serine => L-Seryl-tRNA(Ser). ATP + L-Serine + tRNA(Ser) <=> AMP + Diphosphate + L-Seryl-tRNA(Ser) (R03662, EC 6.1.1.11). Catalysed by seryl-tRNA synthetase: BcFMB_04585.
L-Threonine => L-Threonyl-tRNA(Thr). ATP + L-Threonine + tRNA(Thr) <=> AMP + Diphosphate + L-Threonyl-tRNA(Thr) (R03663, EC 6.1.1.3). Catalysed by threonyl-tRNA synthetase: BcFMB_07265.
L-Tryptophan => L-Tryptophanyl-tRNA(Trp). ATP + L-Tryptophan + tRNA(Trp) <=> AMP + Diphosphate + L-Tryptophanyl-tRNA(Trp) (R03664, EC 6.1.1.2). Catalysed by tryptophanyl-tRNA synthetase: BcFMB_02715.
L-Valine => L-Valyl-tRNA(Val). ATP + L-Valine + tRNA(Val) <=> AMP + Diphosphate + L-Valyl-tRNA(Val) (R03665, EC 6.1.1.9). Catalysed by valyl-tRNA synthetase: valS (BcFMB_01515).
L-Aspartate => L-Aspartyl-tRNA(Asp). tRNA(Asp) + L-Aspartate + ATP <=> L-Aspartyl-tRNA(Asp) + Diphosphate + AMP (R05577, EC 6.1.1.12). Catalysed by aspartyl-tRNA synthetase: BcFMB_05745.
L-Glutamate => L-Glutamyl-tRNA(Glu). tRNA(Glu) + L-Glutamate + ATP <=> L-Glutamyl-tRNA(Glu) + Diphosphate + AMP (R05578, EC 6.1.1.17). Catalysed by glutamyl-tRNA synthetase: BcFMB_03515.
L-Serine => L-Seryl-tRNA(Sec). ATP + L-Serine + tRNA(Sec) <=> AMP + Diphosphate + L-Seryl-tRNA(Sec) (R08218, EC 6.1.1.11). Catalysed by seryl-tRNA synthetase: BcFMB_04585.

## Other genes on the map
BcFMB_06110: tRNA-Ala [K14218]
BcFMB_01955: tRNA-Ala [K14218]
BcFMB_06115: tRNA-Ala [K14218]
BcFMB_02520: tRNA-Ala [K14218]
BcFMB_00720: tRNA-Arg [K14219]
BcFMB_01275: tRNA-Arg [K14219]
BcFMB_08340: tRNA-Arg [K14219]
BcFMB_08345: tRNA-Arg [K14219]
BcFMB_05320: tRNA-Arg [K14219]
BcFMB_06180: tRNA-Asn [K14220]
BcFMB_06185: tRNA-Asn [K14220]
BcFMB_04865: tRNA-Asp [K14221]
BcFMB_04860: tRNA-Asp [K14221]
BcFMB_07185: tRNA-Cys [K14222]
BcFMB_03525: tRNA-Gln [K14223]
BcFMB_06085: tRNA-Gln [K14223]
BcFMB_03520: tRNA-Glu [K14224]
BcFMB_04800: tRNA-Glu [K14224]
BcFMB_00535: tRNA-Gly [K14225]
BcFMB_03970: tRNA-Gly [K14225]
BcFMB_02915: tRNA-Gly [K14225]
BcFMB_07180: tRNA-Gly [K14225]
BcFMB_07245: tRNA-Gly [K14225]
BcFMB_05480: tRNA-His [K14226]
BcFMB_02525: tRNA-Ile [K14227]
BcFMB_08020: tRNA-Leu [K14228]
BcFMB_03785: tRNA-Leu [K14228]
BcFMB_02855: tRNA-Leu [K14228]
BcFMB_06775: tRNA-Leu [K14228]
BcFMB_07870: tRNA-Leu [K14228]
BcFMB_01620: tRNA-Lys [K14229]
BcFMB_03255: tRNA-Lys [K14229]
BcFMB_04230: tRNA-Met [K14230]
BcFMB_04985: tRNA-Met [K14230]
BcFMB_01355: tRNA-Met [K14230]
BcFMB_04870: tRNA-Phe [K14231]
BcFMB_04655: tRNA-Pro [K14232]
BcFMB_07830: tRNA-Pro [K14232]
BcFMB_07355: tRNA-Pro [K14232]
BcFMB_01745: tRNA-Ser [K14233]
BcFMB_04265: tRNA-Ser [K14233]
BcFMB_04520: tRNA-Ser [K14233]
BcFMB_04590: tRNA-Ser [K14233]
BcFMB_04225: tRNA-Thr [K14234]
BcFMB_02315: tRNA-Thr [K14234]
BcFMB_03790: tRNA-Thr [K14234]
BcFMB_03905: tRNA-Trp [K14235]
BcFMB_04220: tRNA-Tyr [K14236]
BcFMB_07690: tRNA-Tyr [K14236]
BcFMB_00530: tRNA-Val [K14237]
BcFMB_00385: tRNA-Val [K14237]
BcFMB_07190: tRNA-Val [K14237]
BcFMB_07195: tRNA-Val [K14237]
